Nitrogen metabolism - Bartonella ancashensis
KEGG pathway banc00910
Organism: Bartonella ancashensis (Prokaryotes > Bacteria > Alphaproteobacteria > Bartonella)
The steps and any description are KEGG's general ones. This genome's genes are matched to them by orthology.
Class: Metabolism > Energy metabolism

The biological process of the nitrogen cycle is a complex interplay among many microorganisms catalyzing different reactions, where nitrogen is found in various oxidation states ranging from +5 in nitrate to -3 in ammonia. The core nitrogen cycle involves four reduction pathways and two oxidation pathways. Nitrogen fixation is the process of reducing atmospheric molecular nitrogen to ammonia, a biologically useful reduced form incorporated into amino acids and other vital compounds. The ability of fixing atmospheric nitrogen by the nitrogenase enzyme complex is present in restricted prokaryotes (diazotrophs). The other reduction pathways are assimilatory nitrate reduction and dissimilatory nitrate reduction both for conversion to ammonia, and denitrification. Denitrification is a respiration in which nitrate or nitrite is reduced as a terminal electron acceptor under low oxygen or anoxic conditions, producing gaseous nitrogen compounds (N2, NO and N2O) to the atmosphere. The two oxidation pathways are nitrification and anaerobic ammonium oxidation (anammox). Nitrification is the oxidation of ammonia (NH3) with oxygen into nitrite followed by the oxidation of nitrite into nitrate. The first step is performed by ammonia-oxidizing microorganisms (e.g., Nitrosomonas and Nitrosococcus) and the second step by nitrite-oxidizing microorganisms (e.g., Nitrobacter). Anammox is a biochemical process of oxidizing ammonium (NH4+) into dinitrogen gas (N2) using nitrite as an electron acceptor. It occurs in the anammoxosome, a membrane bound compartment inside the cytoplasm, of anammox bacteria (e.g., Planctomycetes).

[Reactions]
- Ammonia => L-Glutamine. ATP + L-Glutamate + Ammonia <=> ADP + Orthophosphate + L-Glutamine (R00253, EC 6.3.1.2). Catalysed by glutamine synthetase: PU02_0017, PU02_0894.
- L-Glutamate <=> Ammonia. L-Glutamate + NAD+ + H2O <=> 2-Oxoglutarate + Ammonia + NADH + H+ (R00243, EC 1.4.1.2). Catalysed by glutamate dehydrogenase: PU02_0394.
- CO2 => HCO3-. HCO3- + H+ <=> CO2 + H2O (R10092, EC 4.2.1.1). Catalysed by carbonic anhydrase: PU02_0393.

[Compounds on the reference map, across all species]
Oxygen; CO2; Ammonia; L-Glutamate; Formate; L-Glutamine; Nitrite; Carbamoyl phosphate; Hydroxylamine; Nitrate; HCO3-; Formamide; Nitric oxide; Nitrogen; Nitrile; Nitrous oxide; Cyanate; Carbamate; Hydrazine; Nitroalkane

[Related pathways]
- Arginine biosynthesis; Alanine, aspartate and glutamate metabolism; Glyoxylate and dicarboxylate metabolism; Methane metabolism; Other carbon fixation pathways
